AMP biosynthesis via salvage pathway in Luteibaculum oceani

Class: Purine metabolism. Proteins placed by automatic annotation (unreviewed entries).

Sub-pathway: AMP from ADP
Step 1 of 1: adenylate kinase (EC 2.7.4.3). Genes: adk (FRX97_08925, A0A5C6V0J1)
  AMP + ATP = 2 ADP [RHEA:12973]

Sub-pathway: AMP from adenine
Step 1 of 1: adenine phosphoribosyltransferase (EC 2.4.2.7). Genes: apt (FRX97_03700, A0A5C6VAQ3)
  AMP + diphosphate = 5-phospho-alpha-D-ribose 1-diphosphate + adenine [RHEA:16609]
